Organism: Leucocoprinus leucothites. Proteins placed by automatic annotation (unreviewed entries).

Sub-pathway: CTP from UDP
Step 2 of 2: CTP synthase (glutamine hydrolyzing) (EC 6.3.4.2). Genes: D9756_006713 (A0A8H5G298)
  UTP + L-glutamine + ATP + H2O = CTP + L-glutamate + ADP + phosphate + 2 H(+) [RHEA:26426]

Pathway: CTP biosynthesis via de novo pathway (pyrimidine metabolism) in Leucocoprinus leucothites.
